Organism: Paraburkholderia phytofirmans PsJN. Proteins placed by automatic annotation (unreviewed entries).

Sub-pathway: glycolate from 2-phosphoglycolate
Step 1 of 1: phosphoglycolate phosphatase (EC 3.1.3.18). Genes: gph (Bphyt_3495, B2SZ00)
  2-phosphoglycolate + H2O = glycolate + phosphate [RHEA:14369]

Pathway: glycolate biosynthesis (organic acid metabolism) in Paraburkholderia phytofirmans PsJN.
